Organism: Solanum lycopersicum
Source: MapMan bin assignment (MapMan store resource 539)

Genes assigned to this bin (1):
- LOC101258511 (small ribosomal subunit protein mS80 (rPPR6))

MapMan bin: Protein biosynthesis > organelle machinery > mitochondrial ribosome biogenesis > small ribosomal subunit proteome > component mS80
Identifier: 17.6.1.3.30
Parent bin: Protein biosynthesis > organelle machinery > mitochondrial ribosome biogenesis > small ribosomal subunit proteome
